Lipoprotein biosynthesis (N-acyl transfer) in Blattabacterium cuenoti STAT

Class: Protein modification. Proteins placed by automatic annotation (unreviewed entries).

Member: apolipoprotein N-acyltransferase (EC 2.3.1.269). Genes: lnt (STAT_007, A0A224AJB2)
  N-terminal S-1,2-diacyl-sn-glyceryl-L-cysteinyl-[lipoprotein] + a glycerophospholipid = N-acyl-S-1,2-diacyl-sn-glyceryl-L-cysteinyl-[lipoprotein] + a 2-acyl-sn-glycero-3-phospholipid + H(+) [RHEA:48228]
